Vitamin B6 metabolism in Salmonella enterica subsp enterica serovar Typhimurium str TN061786
Subsystem of AGORA2 Salmonella enterica subsp enterica serovar Typhimurium str TN061786, a genome-scale metabolic model of Salmonella enterica subsp enterica serovar Typhimurium str TN061786, version 2.01. It holds 14 reactions and 18 genes.

1. Erythrose 4-phosphate dehydrogenase (E4PD), EC 1.2.1.72
   D-Erythrose 4-phosphate + Water + Nicotinamide adenine dinucleotide <-> 4-Phospho-D-erythronate + 2 proton + Nicotinamide adenine dinucleotide - reduced  (cytosol)
   Genes: AX02_RS10510 or (WP_000218338.1 or AX02_RS20440)
   MetaNetX MNXR1822

2. Erythronate 4-phosphate (4per) dehydrogenase (PERD), EC 1.1.1.290
   4-Phospho-D-erythronate + Nicotinamide adenine dinucleotide <-> proton + Nicotinamide adenine dinucleotide - reduced + 2-Oxo-3-hydroxy-4-phosphobutanoate  (cytosol)
   Genes: WP_000699178.1 or AX02_RS16635
   MetaNetX MNXR4160

3. O-Phospho-4-hydroxy-L-threonine:2-oxoglutarate aminotransferase (OHPBAT), EC 2.6.1.52
   L-glutamate + 2-Oxo-3-hydroxy-4-phosphobutanoate <-> 2-Oxoglutarate + O-Phospho-4-hydroxy-L-threonine  (cytosol)
   Genes: AX02_RS08775
   MetaNetX MNXR32039

4. 4-Hydroxy-L-threonine synthase (4HTHRS), EC 4.2.3.1
   Water + O-Phospho-4-hydroxy-L-threonine -> 4-Hydroxy-L-threonine + hydrogenphosphate  (cytosol)
   Genes: AX02_RS03790 or WP_000781105.1
   MetaNetX MNXR239

5. NAD-dependent threonine 4-phosphate dehydrogenase (PHTHRDH), EC 1.1.1.262
   Nicotinamide adenine dinucleotide + O-Phospho-4-hydroxy-L-threonine <-> 2-Amino-3-oxo-4-phosphonooxybutyrate + proton + Nicotinamide adenine dinucleotide - reduced  (cytosol)
   Genes: (AX02_RS04630 or AX02_RS04245) or (AX02_RS04245 or AX02_RS04630)
   MetaNetX MNXR85368

6. 4-hydroxythreonine-4-phosphate dehydrogenase (AMOPBHL), EC 1.1.1.262
   2-Amino-3-oxo-4-phosphonooxybutyrate + proton -> 3-Amino-2-oxopropyl phosphate + Carbon dioxide  (cytosol)
   Genes: AX02_RS04630 or AX02_RS04245
   MetaNetX MNXR85587

7. pyridoxine 5-phosphate synthase (PDX5PSYN), EC 2.6.99.2
   3-Amino-2-oxopropyl phosphate + 1-deoxy-D-xylulose 5-phosphate -> 2 Water + proton + Pyridoxine 5-phosphate + hydrogenphosphate  (cytosol)
   Genes: WP_000818972.1 or AX02_RS17755
   MetaNetX MNXR8716

8. Pyridoxine 5-Phosphate Oxidase (PDX5PO), EC 1.4.3.5
   O2 + Pyridoxine 5-phosphate -> Hydrogen peroxide + Pyridoxal 5-phosphate  (cytosol)
   Genes: AX02_RS11345
   MetaNetX MNXR4138

9. pyridoxine 5-phosphate oxidase (anaerboic (PDX5PO2), EC 1.4.3.5
   Nicotinamide adenine dinucleotide + Pyridoxine 5-phosphate -> proton + Nicotinamide adenine dinucleotide - reduced + Pyridoxal 5-phosphate  (cytosol)

10. 4-(phosphonooxy)threonine:NAD oxidoreductase (POTOR)
   Nicotinamide adenine dinucleotide + O-Phospho-4-hydroxy-L-threonine <-> 3-Amino-2-oxopropyl phosphate + Carbon dioxide + Nicotinamide adenine dinucleotide - reduced  (cytosol)
   Genes: AX02_RS04245 or AX02_RS04630

11. Pyridoxamine Kinase (PYDAMK), EC 2.7.1.35
   ATP + Pyridoxamine -> ADP + proton + Pyridoxamine 5-phosphate  (cytosol)
   Genes: (WP_044815611.1 or AX02_RS16990 or AX02_RS11355) or (WP_000241685.1 or AX02_RS03785)
   Rhea 25107; KEGG R02493; MetaNetX MNXR103357

12. Pyridoxamine 5-Phosphate Oxidase (PYAM5POr), EC 1.4.3.5
   Water + O2 + Pyridoxamine 5-phosphate -> Hydrogen peroxide + Ammonium + Pyridoxal 5-phosphate  (cytosol)
   Genes: AX02_RS11345
   MetaNetX MNXR84084

13. Pyridoxal Kinase (PYDXK), EC 2.7.1.35
   ATP + Pyridoxal -> ADP + proton + Pyridoxal 5-phosphate  (cytosol)
   Genes: (AX02_RS16990 or AX02_RS11355 or WP_044815611.1) or (AX02_RS03785 or WP_000241685.1)
   Rhea 10227; KEGG R00174; MetaNetX MNXR103361

14. Pyridoxine Kinase (PYDXNK), EC 2.7.1.35
   ATP + Pyridoxine -> ADP + proton + Pyridoxine 5-phosphate  (cytosol)
   Genes: (WP_044815611.1 or AX02_RS11355 or AX02_RS16990) or (AX02_RS03785 or WP_000241685.1)
   Rhea 25111; KEGG R01909; MetaNetX MNXR103362

Genes: AX02_RS03790, WP_000781105.1, AX02_RS04630, AX02_RS04245, AX02_RS10510, WP_000218338.1, AX02_RS20440, AX02_RS08775, AX02_RS11345, WP_000818972.1, AX02_RS17755, WP_000699178.1, AX02_RS16635, WP_044815611.1, AX02_RS16990, AX02_RS11355, WP_000241685.1, AX02_RS03785